Pathway: Porphyrin metabolism - Tichowtungia aerotolerans
KEGG pathway taer00860
Organism: Tichowtungia aerotolerans (Prokaryotes > Bacteria > Kiritimatiellota > Tichowtungia)
Projected from a reference pathway through KEGG orthologs, so not all of it need apply to this organism.
Class: Metabolism > Metabolism of cofactors and vitamins

Heme biosynthesis, archaea, siroheme => heme (module M00847, complete in this genome):
Step 1: Siroheme => 12,18-Didecarboxysiroheme. Siroheme <=> 12,18-Didecarboxysiroheme + 2 CO2 (R12000, EC 4.1.1.111). Catalysed by siroheme decarboxylase: GT409_03770.
Step 2: 12,18-Didecarboxysiroheme <=> Fe-coproporphyrin III (R12001). Catalysed by Fe-coproporphyrin III synthase: ahbC (GT409_03780).
Step 3: Fe-coproporphyrin III => Heme. Fe-coproporphyrin III + 2 S-Adenosyl-L-methionine <=> Heme + 2 CO2 + 2 5'-Deoxyadenosine + 2 L-Methionine (R12002, EC 1.3.98.6). Catalysed by AdoMet-dependent heme synthase: GT409_03775.

Heme biosynthesis, plants and bacteria, glutamate => heme (module M00121, partly present):
Step 1: L-Glutamate => L-Glutamyl-tRNA(Glu). tRNA(Glu) + L-Glutamate + ATP <=> L-Glutamyl-tRNA(Glu) + Diphosphate + AMP (R05578, EC 6.1.1.17). Catalysed by glutamyl-tRNA synthetase: gltX (GT409_11505).
Step 2: L-Glutamyl-tRNA(Glu) => (S)-4-Amino-5-oxopentanoate. L-Glutamyl-tRNA(Glu) + NADPH + H+ <=> (S)-4-Amino-5-oxopentanoate + tRNA(Glu) + NADP+ (R04109, EC 1.2.1.70). Catalysed by glutamyl-tRNA reductase: GT409_03765.
Step 3: (S)-4-Amino-5-oxopentanoate => 5-Aminolevulinate. 5-Aminolevulinate <=> (S)-4-Amino-5-oxopentanoate (R02272, EC 5.4.3.8). Catalysed by glutamate-1-semialdehyde 2,1-aminomutase: hemL (GT409_14760).
Step 4: 5-Aminolevulinate => Porphobilinogen. 2 5-Aminolevulinate <=> Porphobilinogen + 2 H2O (R00036, EC 4.2.1.24). Catalysed by porphobilinogen synthase: hemB (GT409_03750).
Step 5: Porphobilinogen => Hydroxymethylbilane. Reaction R00084. No gene is listed for this step.
Step 6: Hydroxymethylbilane => Uroporphyrinogen III. Hydroxymethylbilane <=> Uroporphyrinogen III + H2O (R03165, EC 4.2.1.75). Catalysed by uroporphyrinogen III methyltransferase / synthase: GT409_03760.
Step 7: Uroporphyrinogen III => Coproporphyrinogen III. Uroporphyrinogen III <=> Coproporphyrinogen III + 4 CO2 (R03197, EC 4.1.1.37). Catalysed by uroporphyrinogen decarboxylase: GT409_02445, GT409_14940, GT409_15155.
Step 8: Coproporphyrinogen III => Protoporphyrinogen IX. Reaction R03220 or R06895. No gene is listed for this step.
Step 9: Protoporphyrinogen IX => Protoporphyrin. Reaction R03222 or R09489 or R12605. No gene is listed for this step.
Step 10: Protoporphyrin => Heme. Reaction R00310. No gene is listed for this step.

Further reactions:
* Uroporphyrinogen III => Precorrin 2. 2 S-Adenosyl-L-methionine + Uroporphyrinogen III <=> 2 S-Adenosyl-L-homocysteine + Precorrin 2 (R03194, EC 2.1.1.107). Catalysed by uroporphyrinogen III methyltransferase / synthase: GT409_03760.
* Uroporphyrinogen I => Coproporphyrinogen I. Uroporphyrinogen I <=> Coproporphyrinogen I + 4 CO2 (R04972, EC 4.1.1.37). Catalysed by uroporphyrinogen decarboxylase: GT409_02445, GT409_14940, GT409_15155.
* Fe2+ => Fe3+. Oxygen + 4 Fe2+ + 4 H+ <=> 4 Fe3+ + 2 H2O (R00078, EC 1.16.3.1). Catalysed by bacterioferritin: GT409_04970.

Modules complete in this genome:
* Heme biosynthesis, archaea, siroheme => heme (M00847)
